Protoheme biosynthesis in Frankia alni ACN14a

Class: Porphyrin-containing compound metabolism. Proteins placed by automatic annotation (unreviewed entries).

Member: coproporphyrinogen III oxidase (coproporphyrin-forming) (EC 1.3.3.15). Genes: hemG (FRAAL2102, Q0RNY4)
  coproporphyrinogen III + 3 O2 = coproporphyrin III + 3 H2O2 [RHEA:43436]
